A KEGG organism pathway
Organism: Bactrocera dorsalis (oriental fruit fly) (Eukaryotes > Animals > Insects > Diptera)
Genes are placed on KEGG's reference pathway by orthology. The organism may not use every step.

Interactions and regulation (reference wiring, genes placed by orthology)
PAN2 binds PAN3.
105228084 [PABPC] binds Tob.
105228084 [PABPC] activates PAN3 by binding.
105228084 [PABPC] activates Pop2.

Genes
Dcps (105226048): m7GpppX diphosphatase [K12584; EC 3.6.1.59]
Csl4 (105225916): exosome complex component CSL4 [K07573]
Rrp4 (105226174): exosome complex component RRP4 [K03679]
Rrp40 (105229315): exosome complex component RRP40 [K03681]
105233032: exosome complex component RRP43 isoform X1 [K12586]
Mtr3 (105224269): exosome complex component MTR3 [K12587]
Rrp42 (105228918): exosome complex component RRP42 [K12589]
Ski6 (105232436): exosome complex component RRP41 [K11600]
Rrp46 (105231081): exosome complex component RRP46 [K12590]
Rrp45 (105222397): exosome complex component RRP45 [K03678]
Dis3 (105227093): exosome complex exonuclease RRP44 [K12585; EC 3.1.13.-]
Rrp6 (105233196): exosome component 10 [K12591; EC 3.1.13.-]
Rrp47 (105222959): nuclear nucleic acid-binding protein C1D [K12592]
Mpp6 (105231161): M-phase phosphoprotein 6 [K12593]
Trf4-1 (105223684): non-canonical poly(A) RNA polymerase protein Trf4-1 [K03514; EC 2.7.7.19]
Mtr4 (105229074): exosome RNA helicase MTR4 [K12598; EC 5.6.2.6]
tst (105232549): helicase SKI2W [K12599; EC 5.6.2.6]
105222426: tetratricopeptide repeat protein 37 [K12600]
105225861: WD repeat-containing protein 61 [K12602]
twin (105225875): CCR4-NOT transcription complex subunit 6-like isoform X1 [K12603; EC 3.1.13.4]
Not1 (105233667): CCR4-NOT transcription complex subunit 1 isoform X1 [K12604]
Rga (105230462): regulator of gene activity isoform X1 [K12605]
Not3 (105221818): CCR4-NOT transcription complex subunit 3 isoform X1 [K12580]
Cnot4 (105224250): alpha-protein kinase 1 [K10643; EC 2.3.2.27]
Pop2 (105224000): CCR4-NOT transcription complex subunit 7 isoform X1 [K12581]
Rcd-1 (105233468): CCR4-NOT transcription complex subunit 9 [K12606]
Not10 (105225738): CCR4-NOT transcription complex subunit 10 [K12607]
Rhau (105233686): ATP-dependent DNA/RNA helicase DHX36 [K14442; EC 5.6.2.6]
Tob (105226947): protein Tob1 isoform X1 [K14443]
105228084: polyadenylate-binding protein [K13126]
PAN2 (105226293): PAN2-PAN3 deadenylation complex catalytic subunit PAN2 isoform X1 [K12571; EC 3.1.13.4]
PAN3 (105231333): PAN2-PAN3 deadenylation complex subunit PAN3 isoform X1 [K12572]
DCP1 (105228154): uncharacterized protein Dcp1b [K12611; EC 3.-.-.-]
DCP2 (105228905): uncharacterized protein LOC105228905 [K12613; EC 3.6.1.62]
me31B (105222099): ATP-dependent RNA helicase me31b [K12614; EC 5.6.2.7]
Edc3 (105226498): enhancer of mRNA-decapping protein 3 [K12615]
Ge-1 (105229365): enhancer of mRNA-decapping protein 4 homolog isoform X1 [K12616]
Patr-1 (105229229): uncharacterized protein LOC105229229 isoform X1 [K12617]
pcm (105233326): 5'-3' exoribonuclease 1 [K12618; EC 3.1.13.-]
Rat1 (105231505): 5'-3' exoribonuclease 2 homolog [K12619; EC 3.1.13.-]
LSm1 (105225078): U6 snRNA-associated Sm-like protein LSm1 [K12620]
105223926: U6 snRNA-associated Sm-like protein LSm2 [K12621]
LSm3 (105232496): U6 snRNA-associated Sm-like protein LSm3 [K12622]
105228366: uncharacterized protein LOC105228366 [K12623]
105232763: U6 snRNA-associated Sm-like protein LSm5 [K12624]
105225457: U6 snRNA-associated Sm-like protein LSm6 [K12625]
LSm7 (105221775): U6 snRNA-associated Sm-like protein LSm7 [K12626]
105223951: U6 snRNA-associated Sm-like protein LSm8 [K12627]
Eno (105228768): enolase [K01689; EC 4.2.1.11]
PNPase (105231012): polyribonucleotide nucleotidyltransferase 1, mitochondrial [K00962; EC 2.7.7.8]
Pfk (105227281): ATP-dependent 6-phosphofructokinase isoform X3 [K00850; EC 2.7.1.11]
105224618: ATP-dependent 6-phosphofructokinase [K00850; EC 2.7.1.11]
Hsc70-5 (105225389): heat shock 70 kDa protein cognate 5 [K04043]
Hsp60A (105222183): 60 kDa heat shock protein, mitochondrial [K04077; EC 5.6.1.7]

This pathway is RNA degradation - Bactrocera dorsalis (oriental fruit fly).
KEGG pathway bdr03018
Class: Genetic Information Processing > Folding, sorting and degradation
